Protein processing in endoplasmic reticulum - Halobacteroides halobius
KEGG pathway hhl04141
Organism: Halobacteroides halobius (Prokaryotes > Bacteria > Clostridia > Halobacteroides)
Genes are placed on KEGG's reference pathway by orthology. The organism may not use every step.
Only part of this genome's gene assignments is listed here.
Class: Genetic Information Processing > Folding, sorting and degradation

## Genes
* Halha_1695: molecular chaperone of HSP90 family [K04079]
